Organism: Xanthomonas albilineans GPE PC73. Proteins placed by automatic annotation (unreviewed entries).

Sub-pathway: glycolate from 2-phosphoglycolate
Step 1 of 1: phosphoglycolate phosphatase (EC 3.1.3.18). Genes: gph (XALc_1918, D2U9X3), gph (XALc_2727, D2UFP3)
  2-phosphoglycolate + H2O = glycolate + phosphate [RHEA:14369]

Pathway: glycolate biosynthesis (organic acid metabolism) in Xanthomonas albilineans GPE PC73.
